Protoporphyrin-IX biosynthesis in Saccharomonospora xinjiangensis XJ-54

Class: Porphyrin-containing compound metabolism. Proteins placed by automatic annotation (unreviewed entries).

Sub-pathway: 5-aminolevulinate from L-glutamyl-tRNA(Glu)
Step 1 of 2: glutamyl-tRNA reductase (EC 1.2.1.70). Genes: hemA (SacxiDRAFT_1742, I0V1I1)
  (S)-4-amino-5-oxopentanoate + tRNA(Glu) + NADP(+) = L-glutamyl-tRNA(Glu) + NADPH + H(+) [RHEA:12344]
Step 2 of 2: glutamate-1-semialdehyde 2,1-aminomutase (EC 5.4.3.8). Genes: hemL (SacxiDRAFT_1735, I0V1H4)
  (S)-4-amino-5-oxopentanoate = 5-aminolevulinate [RHEA:14265]

Sub-pathway: coproporphyrinogen-III from 5-aminolevulinate
Step 1 of 4: porphobilinogen synthase (EC 4.2.1.24). Genes: SacxiDRAFT_1739 (I0V1H8)
  2 5-aminolevulinate = porphobilinogen + 2 H2O + H(+) [RHEA:24064]
Step 4 of 4: uroporphyrinogen decarboxylase (EC 4.1.1.37). Genes: hemE (SacxiDRAFT_3777, I0V767)
  uroporphyrinogen III + 4 H(+) = coproporphyrinogen III + 4 CO2 [RHEA:19865]
